Pathway: Glutathione metabolism - Sediminispirochaeta smaragdinae
KEGG pathway ssm00480
Organism: Sediminispirochaeta smaragdinae (Prokaryotes > Bacteria > Spirochaetota > Sediminispirochaeta)
The steps and any description are KEGG's general ones. This genome's genes are matched to them by orthology.
Class: Metabolism > Metabolism of other amino acids

## Reactions
- Cys-Gly => Glycine + L-Cysteine. Cys-Gly + H2O <=> L-Cysteine + Glycine (R00899, EC 3.4.13.-). Catalysed by dipeptidase D: Spirs_0034.
- R-S-Cysteinylglycine => S-Substituted L-cysteine + Glycine. R-S-Cysteinylglycine + H2O <=> S-Substituted L-cysteine + Glycine (R04951, EC 3.4.13.-). Catalysed by dipeptidase D: Spirs_0034.
- NADP+ => NADPH. Isocitrate + NADP+ <=> 2-Oxoglutarate + CO2 + NADPH + H+ (R00267, EC 1.1.1.42). Catalysed by isocitrate dehydrogenase: Spirs_2856.
- NADP+ => NADPH. 6-Phospho-D-gluconate + NADP+ <=> D-Ribulose 5-phosphate + CO2 + NADPH + H+ (R01528, EC 1.1.1.44). Catalysed by 6-phosphogluconate dehydrogenase: Spirs_3595.
- NADP+ => NADPH. beta-D-Glucose 6-phosphate + NADP+ <=> D-Glucono-1,5-lactone 6-phosphate + NADPH + H+ (R02736, EC 1.1.1.363, 1.1.1.49). Catalysed by glucose-6-phosphate 1-dehydrogenase: Spirs_1426.
